Organism: Galdieria sulphuraria
Source: MapMan bin assignment (Mercator4 X4, Ensembl Plants 39)

Genes assigned to this bin (1):
- Gasu_49550 (AP-3 complex subunit delta-1)

MapMan bin: Vesicle trafficking > clathrin coated vesicle (CCV) machinery > AP-3 Golgi to vacuole cargo adaptor complex > AP3D large delta subunit
Identifier: 22.1.5.1
Parent bin: Vesicle trafficking > clathrin coated vesicle (CCV) machinery > AP-3 Golgi to vacuole cargo adaptor complex
